Organism: Salvia bowleyana
Source: MapMan bin assignment (PLAZA 5.0)

Terpenoids (137):
SalBow1G0293, SalBow1G1247, SalBow1G2325, SalBow1G2715, SalBow1G3734, SalBow1G4112, SalBow1G5413, SalBow2G0233, SalBow2G0567, SalBow2G0581, SalBow2G0584, SalBow2G0754, SalBow2G0859, SalBow2G1063, SalBow2G1238, SalBow2G1744, SalBow2G1907, SalBow2G1918, SalBow2G2911, SalBow3G0110, SalBow3G1384, SalBow3G1575, SalBow3G1679, SalBow3G1680, SalBow3G2447,
SalBow3G3734, SalBow3G4133, SalBow3G4251, SalBow3G4399, SalBow3G4509, SalBow3G4548, SalBow4G0494, SalBow4G0534, SalBow4G0588, SalBow4G0938, SalBow4G1052, SalBow4G2132, SalBow4G2652, SalBow4G2925, SalBow5G0347, SalBow5G0351, SalBow5G0677, SalBow5G0749, SalBow5G1375, SalBow5G1863, SalBow5G1901, SalBow5G1911, SalBow5G1991, SalBow5G2570, SalBow5G2984,
SalBow5G3061, SalBow5G3276, SalBow5G3541, SalBow5G3822, SalBow5G3831, SalBow5G4144, SalBow5G4393, SalBow5G4560, SalBow5G5330, SalBow5G5378, SalBow5G5381, SalBow5G5576, SalBow5G5681, SalBow6G0376, SalBow6G0817, SalBow6G0842, SalBow6G1127, SalBow6G1298, SalBow6G1696, SalBow6G1879, SalBow6G2077, SalBow6G2135, SalBow6G2538, SalBow6G2848, SalBow6G3211,
SalBow6G3215, SalBow6G3353, SalBow6G3918, SalBow6G4036, SalBow6G4200, SalBow6G4413, SalBow6G4438, SalBow6G4530, SalBow6G4531, SalBow6G4639, SalBow6G5035, SalBow6G5694, SalBow6G5957, SalBow6G6275, SalBow6G6771, SalBow6G6810, SalBow6G6822, SalBow6G7149, SalBow7G0019, SalBow7G0083, SalBow7G0910, SalBow7G1463, SalBow7G1703, SalBow7G2006, SalBow7G3472,
SalBow7G3994, SalBow7G4083, SalBow7G4368, SalBow8G0047, SalBow8G0219, SalBow8G0285, SalBow8G0311, SalBow8G0348, SalBow8G0669, SalBow8G0755, SalBow8G1404, SalBow8G1902, SalBow8G2232, SalBow8G2321, SalBow8G2333, SalBow8G2346, SalBow8G2905, SalBow8G2972, SalBow8G3165, SalBow8G3205, SalBow8G3250, SalBow8G3447, SalBow8G3570, SalBow8G3794, SalBow8G3982,
SalBow8G4054, SalBow8G4056, SalBow8G4511, SalBow8G4594, SalBow8G4960, SalBow8G4967, SalBow8G5010, SalBow8G5114, SalBow8G5166, SalBow8G5219, SalBow8G5612, SalBow8G5617

Phenolics (61):
SalBow1G2391, SalBow1G4374, SalBow1G4850, SalBow1G6102, SalBow2G0427, SalBow2G0943, SalBow2G1155, SalBow2G1169, SalBow2G2593, SalBow2G3161, SalBow2G3530, SalBow3G1502, SalBow3G1788, SalBow3G2785, SalBow3G2985, SalBow3G3107, SalBow3G3172, SalBow3G3417, SalBow3G3573, SalBow3G3731, SalBow4G0449, SalBow4G0580, SalBow4G2754, SalBow5G0343, SalBow5G0775,
SalBow5G1955, SalBow5G2236, SalBow5G2642, SalBow5G4488, SalBow6G0223, SalBow6G0730, SalBow6G1078, SalBow6G2207, SalBow6G2523, SalBow6G3460, SalBow6G3479, SalBow6G4577, SalBow6G5384, SalBow7G0168, SalBow7G0186, SalBow7G0464, SalBow7G1453, SalBow7G2470, SalBow7G2908, SalBow7G2981, SalBow7G3131, SalBow7G3386, SalBow7G3692, SalBow8G0093, SalBow8G0332,
SalBow8G0432, SalBow8G1695, SalBow8G2188, SalBow8G2311, SalBow8G2886, SalBow8G3365, SalBow8G3530, SalBow8G4151, SalBow8G4545, SalBow8G5095, SalBow8G5235

Betaines (3):
SalBow5G1824, SalBow1G1087, SalBow3G4247

MapMan bin: Secondary metabolism
Identifier: 9
Child terms with annotated genes: Secondary metabolism > terpenoids (137); Secondary metabolism > phenolics (61); Secondary metabolism > betaines (3)
